Organism: Petrocella atlantisensis, genome GCF_900538275.1 (Clostridia); 9 of 14 orthologous groups of one pathway present.

- GlnS, Glutamyl-tRNA synthetase (COG0008; EC 6.1.1.17): PATL70BA_RS04395 (WP_125136246.1, 547 aa), PATL70BA_RS13480 (WP_125138489.1, 490 aa)
- HemA, Glutamyl-tRNA reductase (COG0373; EC 1.2.1.70): PATL70BA_RS01165 (WP_125135653.1, 418 aa)
- HemL, Glutamate-1-semialdehyde aminotransferase (COG0001; EC 5.4.3.8): PATL70BA_RS01145 (WP_125135649.1, 425 aa)
- HemB, Delta-aminolevulinic acid dehydratase (porphobilinogen synthase) (COG0113; EC 4.2.1.24): PATL70BA_RS01150 (WP_125135650.1, 324 aa)
- HemC, Porphobilinogen deaminase (COG0181; EC 2.5.1.61): PATL70BA_RS01155 (WP_125135651.1, 865 aa)
- HemD, Uroporphyrinogen-III synthase (COG1587; EC 4.2.1.75): PATL70BA_RS01155 (WP_125135651.1, 865 aa)
- HemN, Coproporphyrinogen III oxidase, SAM-dependent (COG0635; EC 1.3.98.3): PATL70BA_RS14220 (WP_172596262.1, 478 aa), PATL70BA_RS15965 (WP_125138320.1, 380 aa)
- FldA, Protoporphyrinogen IX dehydrogenase (menaquionone) (COG0716; EC 1.3.5.3): PATL70BA_RS01700 (WP_125135749.1, 155 aa), PATL70BA_RS11380 (WP_125137468.1, 141 aa), PATL70BA_RS15210 (WP_125138178.1, 158 aa)
- CysG2, Siroheme synthase (precorrin-2 oxidase/ferrochelatase domain) (COG1648; EC 1.3.1.76): PATL70BA_RS01160 (WP_125135652.1, 199 aa)
Not found in this genome: HemE (COG0407), HemF (COG0408), HemY (COG1232), HemJ (COG1981), HemH (COG0276)

Pathway or system: Heme biosynthesis.
